A KEGG organism pathway
Organism: Ursus arctos (brown bear) (Eukaryotes > Animals > Mammals > Carnivora)
Projected from a reference pathway through KEGG orthologs, so not all of it need apply to this organism.

## Reactions
- D-Glucose => D-Glucose 6-phosphate. ATP + D-Glucose <=> ADP + D-Glucose 6-phosphate (R00299, EC 2.7.1.1, 2.7.1.2). Catalysed by hexokinase: HKDC1 (113259127), HK1 (113259128), HK2 (113243430), HK3 (113264133); glucokinase: GCK (113257909).

## Compounds on the reference map, across all species
L-Glutamate; UDP-glucose; D-Glucose; UDP-N-acetyl-alpha-D-glucosamine; D-Glucose 6-phosphate; Acyl-carrier protein; Tobramycin; Kanamycin B; Paromomycin; Gentamicin C1a; Neamine; Apramycin; Neomycin B; Paromamine; Ribostamycin; Kanamycin A; Kanamycin C; Gentamicin A; Gentamicin C2; 2-Deoxystreptamine; Gentamicin C1; UDP-3-ketoglucose; UDP-kanosamine; Neomycin C; 2-Deoxy-scyllo-inosose; 2-Deoxy-scyllo-inosamine; 3-Amino-2,3-dideoxy-scyllo-inosose; 2'-N-Acetylparomamine; 6'-Dehydro-6'-oxoparomamine; Xylostasin; Butirosin A; Butirosin B; 2'''-N-Acetyl-6'''-deamino-6'''-hydroxyneomycin C; 6'''-Deamino-6'''-hydroxyneomycin C; 6'''-Deamino-6'''-oxoneomycin C; Gentamicin A2; Gentamicin X2; Antibiotic G-418; Antibiotic JI-20A; Antibiotic JI-20B; Gentamicin C2b; Lividomycin A; Paromomycin II; Oxyapramycin; Nebramycin factor 4; Nebramycin 5'; 5-Ribosylparomamine; Lividomycin B; 5''-Phosphoribostamycin; gamma-L-Glutamyl-butirosin B; gamma-L-Glutamyl-[acp]; 4-Aminobutyryl-[acp]; 4-(gamma-L-Glutamylamino)butanoyl-[acp]; 4-(gamma-L-Glutamylamino)-(2S)-2-hydroxybutanoyl-[acp]; 2'-Deamino-2'-hydroxyneamine; 2'-Deamino-2'-hydroxy-6'-dehydroparomamine; 2'-Deamino-2'-hydroxyparomamine; 2'-Dehydrokanamycin A; Kanamycin X; 6''-O-Carbamoylkanamycin A; 3''-Oxoribostamycin; 6'-Oxokanamycin X; 6'-Oxokanamycin C; Kanamycin D; 3''-Deamino-3''-hydroxykanamycin B; Lividamine; 6'-Oxolividamine; 4'-Oxolividamine; 4'-Oxonebramine; Nebramine; 5''-Phosphoribosylparomamine; 2'''-N-Acetyl-6'''-deamino-6'''-hydroxyparomomycin II; 6'''-Deamino-6'''-hydroxyparomomycin II; 6'''-Deamino-6'''-oxoparomomycin II; 5'''-epi-Lividomycin B; 3''-Oxogentamicin A2; 3''-Amino-3''-deoxygentamicin A2; 6'-Oxogentamicin X2; 6'-Oxo-G418; Antibiotic JI-20Ba; Gentamicin C2a

Name of this pathway: Neomycin, kanamycin and gentamicin biosynthesis - Ursus arctos (brown bear)
KEGG pathway uah00524
Class: Metabolism > Biosynthesis of other secondary metabolites

## Related pathways
- Amino sugar and nucleotide sugar metabolism
